Organism: Aegilops tauschii
Source: MapMan bin assignment (PLAZA 5.0)

Factor (2):
AET3Gv21131200, AET2Gv20211200

Factor (1):
AET1Gv21042200

Factor (4):
AET1Gv20637600, AET2Gv20408300, AET3Gv20178700, AET7Gv20364800

MapMan bin: Chromatin organisation > nucleosome remodeling > other chromatin remodeling activities > SSO1653-like group
Identifier: 12.4.8.2
Parent bin: Chromatin organisation > nucleosome remodeling > other chromatin remodeling activities
Child terms with annotated genes: Chromatin organisation > nucleosome remodeling > other chromatin remodeling activities > SSO1653-like group > chromatin remodeling factor (SHPRH) (2); Chromatin organisation > nucleosome remodeling > other chromatin remodeling activities > SSO1653-like group > chromatin remodeling factor (Mot1) (1); Chromatin organisation > nucleosome remodeling > other chromatin remodeling activities > SSO1653-like group > chromatin remodeling factor (ERCC6) (4)
